N-acetylmuramate degradation in Soehngenia longivitae

Class: Amino-sugar metabolism. Proteins placed by automatic annotation (unreviewed entries).

Member: N-acetylmuramic acid 6-phosphate etherase (EC 4.2.1.126). Genes: murQ (E4100_03145, A0A4Z0D873)
  N-acetyl-D-muramate 6-phosphate + H2O = N-acetyl-D-glucosamine 6-phosphate + (R)-lactate [RHEA:26410]
